Organism: Spirodela polyrhiza
Source: MapMan bin assignment (MapMan store resource 545)

Genes assigned to this bin (1):
- spipo17g0029200

MapMan bin: Amino acid metabolism > shikimate group amino acid biosynthesis > shikimate pathway > 3-dehydroquinate synthase (DHQS)
Identifier: 4.5.1.2
Parent bin: Amino acid metabolism > shikimate group amino acid biosynthesis > shikimate pathway
